Cell cycle organisation > DNA replication > preinitiation > MCM replicative DNA helicase complex > component MCM5
Triticum aestivum, MapMan bin assignment (PLAZA 5.0)

Identifier: 13.2.1.2.4
Parent bin: Cell cycle organisation > DNA replication > preinitiation > MCM replicative DNA helicase complex

Genes assigned to this bin (3):
- LOC123128789 (DNA replication licensing factor MCM5)
- LOC123139149 (DNA replication licensing factor MCM5)
- LOC123145929 (DNA replication licensing factor MCM5)
